A KEGG organism pathway
Organism: Rhizobium favelukesii (Prokaryotes > Bacteria > Alphaproteobacteria > Rhizobium)
Genes are placed on KEGG's reference pathway by orthology. The organism may not use every step.

Reaction sequence 1
Step 1: L-Serine <=> O-Acetyl-L-serine. L-Serine + Acetyl-CoA <=> O-Acetyl-L-serine + CoA (R00586, EC 2.3.1.30). Catalysed by serine O-acetyltransferase: cysE (LPU83_2595).
Step 2: O-Acetyl-L-serine + Hydrogen sulfide => L-Cysteine. O-Acetyl-L-serine + Hydrogen sulfide <=> L-Cysteine + Acetate (R00897, EC 2.5.1.47). Catalysed by cysteine synthase: cysK (LPU83_0397), cysB (LPU83_1835).

Reaction sequence 2 (genes listed for only part of it)
Step 1: L-Aspartate => 4-Phospho-L-aspartate. ATP + L-Aspartate <=> ADP + 4-Phospho-L-aspartate (R00480, EC 2.7.2.4). Catalysed by aspartate kinase: lysC (LPU83_3768).
Step 2: 4-Phospho-L-aspartate => L-Aspartate 4-semialdehyde. L-Aspartate 4-semialdehyde + Orthophosphate + NADP+ <=> 4-Phospho-L-aspartate + NADPH + H+ (R02291, EC 1.2.1.11). Catalysed by aspartate-semialdehyde dehydrogenase: asd (LPU83_4181).
Step 3: L-Aspartate 4-semialdehyde <=> L-Homoserine. L-Homoserine + NAD+ <=> L-Aspartate 4-semialdehyde + NADH + H+ (R01773, EC 1.1.1.3). Catalysed by homoserine dehydrogenase: thrA (LPU83_1934). Alternatively: L-Homoserine + NADP+ <=> L-Aspartate 4-semialdehyde + NADPH + H+ (R01775, EC 1.1.1.3). Catalysed by homoserine dehydrogenase: thrA.
Step 4: L-Homoserine <=> O-Succinyl-L-homoserine. Succinyl-CoA + L-Homoserine <=> CoA + O-Succinyl-L-homoserine (R01777, EC 2.3.1.46). Catalysed by homoserine O-succinyltransferase/O-acetyltransferase: metA (LPU83_4074).
Step 5: O-Succinyl-L-homoserine => L-Cystathionine. Reaction R03260. No gene is listed for this step.
Step 6: From the product of step 3: L-Homoserine => O-Phospho-L-homoserine. Reaction R01771. No gene is listed for this step.
Step 7: O-Phospho-L-homoserine => L-Cystathionine. Reaction R13363. No gene is listed for this step.
Step 8: L-Cystathionine => L-Homocysteine. L-Cystathionine + H2O <=> L-Homocysteine + Ammonia + Pyruvate (R01286, EC 4.4.1.13). Catalysed by cysteine-S-conjugate beta-lyase: metC (LPU83_2599).
Step 9: L-Homocysteine => L-Methionine. 5-Methyltetrahydrofolate + L-Homocysteine <=> Tetrahydrofolate + L-Methionine (R00946, EC 2.1.1.13). Catalysed by 5-methyltetrahydrofolate--homocysteine methyltransferase: metH (LPU83_2790).

Reaction sequence 3 (genes listed for only part of it)
Step 1: L-Methionine => S-Adenosyl-L-methionine. Orthophosphate + Diphosphate + S-Adenosyl-L-methionine <=> ATP + L-Methionine + H2O (R00177, EC 2.5.1.6). Catalysed by S-adenosylmethionine synthetase: metK (LPU83_0459).
Step 2: S-Adenosyl-L-methionine => S-Adenosyl-L-homocysteine. Reaction R04858. No gene is listed for this step.
Step 3: S-Adenosyl-L-homocysteine => L-Homocysteine. S-Adenosyl-L-homocysteine + H2O <=> Adenosine + L-Homocysteine (R00192, EC 3.13.2.1). Catalysed by adenosylhomocysteinase: ahcY1 (LPU83_0031), ahcY3 (LPU83_0913).
Step 4: L-Serine + L-Homocysteine => L-Cystathionine. Reaction R01290. No gene is listed for this step.

Further reactions
  5'-Methylthioadenosine => 5-Methylthio-D-ribose. 5'-Methylthioadenosine + H2O <=> Adenine + 5-Methylthio-D-ribose (R01401, EC 3.2.2.9). Catalysed by adenosylhomocysteine nucleosidase: pfs (LPU83_0365).
  5'-Methylthioadenosine => S-Methyl-5-thio-D-ribose 1-phosphate. 5'-Methylthioadenosine + Orthophosphate <=> Adenine + S-Methyl-5-thio-D-ribose 1-phosphate (R01402, EC 2.4.2.28). Catalysed by purine-nucleoside/S-methyl-5'-thioadenosine phosphorylase / adenosine deaminase: LPU83_2916.
  S-Adenosyl-L-homocysteine => S-Ribosyl-L-homocysteine. S-Adenosyl-L-homocysteine + H2O <=> S-Ribosyl-L-homocysteine + Adenine (R00194, EC 3.2.2.9). Catalysed by adenosylhomocysteine nucleosidase: pfs.
  L-Methionine => Methanethiol. L-Methionine + H2O <=> Methanethiol + Ammonia + 2-Oxobutanoate (R00654, EC 4.4.1.11). Catalysed by methionine-gamma-lyase: mdeA (LPU83_0713).
  Methanethiol => L-Methionine. O-Acetyl-L-homoserine + Methanethiol <=> L-Methionine + Acetate (R00651, EC 2.5.1.49). Catalysed by O-acetylhomoserine (thiol)-lyase: cysD3 (LPU83_1629).
  S-Adenosyl-L-methionine => N-Acyl-L-homoserine lactone + 5'-Methylthioadenosine. Acyl-[acyl-carrier protein] + S-Adenosyl-L-methionine <=> Acyl-carrier protein + 5'-Methylthioadenosine + N-Acyl-L-homoserine lactone (R08940, EC 2.3.1.184). Catalysed by acyl homoserine lactone synthase: LPU83_pLPU83a0051.
  L-Homoserine => O-Acetyl-L-homoserine. Acetyl-CoA + L-Homoserine <=> CoA + O-Acetyl-L-homoserine (R01776, EC 2.3.1.31). Catalysed by homoserine O-succinyltransferase/O-acetyltransferase: metA.
  O-Acetyl-L-homoserine => L-Homocysteine. O-Acetyl-L-homoserine + Hydrogen sulfide <=> L-Homocysteine + Acetate (R01287, EC 2.5.1.49). Catalysed by O-acetylhomoserine (thiol)-lyase: cysD3.
  O-Acetyl-L-homoserine => L-Homocysteine. O-Acetyl-L-homoserine + Thiosulfate + Thioredoxin + H+ <=> L-Homocysteine + Sulfite + Thioredoxin disulfide + Acetate (R02026). Catalysed by O-acetylhomoserine (thiol)-lyase: cysD3.
  2-Oxobutanoate <=> (S)-2-Aminobutanoate. (S)-2-Aminobutanoate + 2-Oxoglutarate <=> 2-Oxobutanoate + L-Glutamate (R10991, EC 2.6.1.42). Catalysed by branched-chain amino acid aminotransferase: ilvE (LPU83_1181), LPU83_2905.
  (S)-2-Aminobutanoate => gamma-L-Glutamyl-L-2-aminobutyrate. ATP + L-Glutamate + (S)-2-Aminobutanoate <=> ADP + Orthophosphate + gamma-L-Glutamyl-L-2-aminobutyrate (R10993, EC 6.3.2.2). Catalysed by glutamate---cysteine ligase: gsh1 (LPU83_0908).
  gamma-L-Glutamyl-L-2-aminobutyrate => Ophthalmate. ATP + gamma-L-Glutamyl-L-2-aminobutyrate + Glycine <=> ADP + Orthophosphate + Ophthalmate (R10994, EC 6.3.2.3). Catalysed by glutathione synthase: gshB (LPU83_0396), gshB (LPU83_pLPU83d1357).
  O-Succinyl-L-homoserine => L-Homocysteine. O-Succinyl-L-homoserine + Hydrogen sulfide <=> L-Homocysteine + Succinate (R01288, EC 2.5.1.-). Catalysed by O-succinylhomoserine sulfhydrylase: metZ (LPU83_0652).
  L-Cysteine <=> Pyruvate. L-Cysteine + H2O <=> Hydrogen sulfide + Pyruvate + Ammonia (R00782, EC 4.4.1.13). Catalysed by cysteine-S-conjugate beta-lyase: metC.
  3-Sulfino-L-alanine <=> L-Alanine + Sulfur dioxide (R00863, EC 4.1.1.12). Catalysed by aspartate 4-decarboxylase: asdA (LPU83_pLPU83c0641).
  3-Sulfino-L-alanine => 3-Sulfinylpyruvate. 3-Sulfino-L-alanine + 2-Oxoglutarate <=> 3-Sulfinylpyruvate + L-Glutamate (R02619, EC 2.6.1.1). Catalysed by aspartate aminotransferase: aatA (LPU83_2893), aatB (LPU83_pLPU83d0022), aatA (LPU83_pLPU83d1524); aspartate aminotransferase: tyrB (LPU83_pLPU83c0648), tyrB (LPU83_pLPU83d0478).
  Mercaptopyruvate => Pyruvate. Mercaptopyruvate + Thioredoxin <=> Hydrogen sulfide + Pyruvate + Thioredoxin disulfide (R03105, EC 2.8.1.2). Catalysed by thiosulfate/3-mercaptopyruvate sulfurtransferase: sseA (LPU83_1833).
  L-Cysteine <=> Mercaptopyruvate. L-Cysteine + 2-Oxoglutarate <=> Mercaptopyruvate + Glutamate (R00896, EC 2.6.1.1). Catalysed by aspartate aminotransferase: aatA, aatB; aspartate aminotransferase: tyrB.
  L-Cysteate <=> 3-Sulfopyruvate. L-Cysteate + 2-Oxoglutarate <=> 3-Sulfopyruvate + L-Glutamate (R02433, EC 2.6.1.1). Catalysed by aspartate aminotransferase: aatA, aatB; aspartate aminotransferase: tyrB.
  L-Cystine => Thiocysteine. L-Cystine + H2O <=> Pyruvate + Ammonia + Thiocysteine (R02408, EC 4.4.1.13). Catalysed by cysteine-S-conjugate beta-lyase: metC.
  L-Serine => Dehydroalanine. L-Serine <=> Dehydroalanine + H2O (R00590, EC 4.3.1.17). Catalysed by L-serine dehydratase: sdaA1 (LPU83_2101), sdaA3 (LPU83_2384); L-serine/L-threonine ammonia-lyase: LPU83_4106.
  O-Phospho-L-serine <=> 3-Phosphonooxypyruvate. O-Phospho-L-serine + 2-Oxoglutarate <=> 3-Phosphonooxypyruvate + L-Glutamate (R04173, EC 2.6.1.52). Catalysed by phosphoserine aminotransferase: serC (LPU83_3421).
  3-Phosphonooxypyruvate <=> 3-Phospho-D-glycerate. 3-Phospho-D-glycerate + NAD+ <=> 3-Phosphonooxypyruvate + NADH + H+ (R01513, EC 1.1.1.95). Catalysed by D-3-phosphoglycerate dehydrogenase / 2-oxoglutarate reductase: serA (LPU83_3420), LPU83_4020.
  O-Phospho-L-serine => L-Cysteine. O-Phospho-L-serine + Hydrogen sulfide <=> L-Cysteine + Orthophosphate (R07274, EC 2.5.1.47). Catalysed by cysteine synthase: cysK, cysB.
  (2R)-3-Sulfolactate <=> 3-Sulfopyruvate. (2R)-3-Sulfolactate + NAD+ <=> 3-Sulfopyruvate + NADH + H+ (R07136, EC 1.1.1.37). Catalysed by malate dehydrogenase: mdh3 (LPU83_3920).
  (2R)-3-Sulfolactate <=> 3-Sulfopyruvate. (2R)-3-Sulfolactate + NADP+ <=> 3-Sulfopyruvate + NADPH + H+ (R07137, EC 1.1.1.338). Catalysed by (2R)-3-sulfolactate dehydrogenase (NADP+): LPU83_4041.

Compounds on the reference map, across all species
S-Adenosyl-L-methionine; S-Adenosyl-L-homocysteine; Pyruvate; L-Alanine; L-Aspartate; Glutathione; Sulfate; L-Serine; L-Methionine; Sulfite; L-Cysteine; 2-Oxobutanoate; L-Homocysteine; 5'-Methylthioadenosine; 3-Phospho-D-glycerate; L-Homoserine; Hydrogen sulfide; Methanethiol; L-Aspartate 4-semialdehyde; L-Cystine; L-Cysteate; 3-Sulfino-L-alanine; D-Cysteine; Mercaptopyruvate; O-Acetyl-L-serine; O-Phospho-L-serine; O-Acetyl-L-homoserine; O-Succinyl-L-homoserine; S-Adenosylmethioninamine; 4-Methylthio-2-oxobutanoic acid; 1-Aminocyclopropane-1-carboxylate; L-Homocystine; Thiocysteine; Dehydroalanine; L-Cystathionine; (S)-2-Aminobutanoate; L-Methionine S-oxide; 4-Phospho-L-aspartate; 5-Methylthio-D-ribose; N-Formylmethionine; 3-Phosphonooxypyruvate; S-Inosyl-L-homocysteine; S-Ribosyl-L-homocysteine; S-Methyl-5-thio-D-ribose 1-phosphate; S-Methyl-5-thio-D-ribulose 1-phosphate; Nicotianamine; Aminoacyl-L-methionine; S-Glutathionyl-L-cysteine; 3-Sulfinylpyruvate; 3-Sulfopyruvate; 3-Mercaptolactate; S-Sulfo-L-cysteine; Ethylene; 3-(Methylthio)propanoate; Sulfur dioxide; 1-Deoxy-D-xylulose 5-phosphate; HSO3-; (S)-3-Sulfolactate; (2R)-3-Sulfolactate; 1,2-Dihydroxy-5-(methylthio)pent-1-en-3-one; 2,3-Diketo-5-methylthiopentyl-1-phosphate; 2-Hydroxy-3-keto-5-methylthiopentenyl-1-phosphate; N-Acyl-L-homoserine lactone; 5'-S-Methyl-5'-thioinosine; gamma-L-Glutamyl-L-2-aminobutyrate; Ophthalmate; S-Methyl-1-thio-D-xylulose 5-phosphate

Name of this pathway: Cysteine and methionine metabolism - Rhizobium favelukesii
KEGG pathway rhl00270
Class: Metabolism > Amino acid metabolism

Cysteine and methionine are sulfur-containing amino acids. Cysteine is synthesized from serine through different pathways in different organism groups. In bacteria and plants, cysteine is converted from serine (via acetylserine) by transfer of hydrogen sulfide. In animals, methionine-derived homocysteine is used as sulfur source and its condensation product with serine (cystathionine) is converted to cysteine. Cysteine is metabolized to pyruvate in multiple routes. Methionine is an essential amino acid, which animals cannot synthesize. In bacteria and plants, methionine is synthesized from aspartate. S-Adenosylmethionine (SAM), synthesized from methionine and ATP, is a methyl group donor in many important transfer reactions including DNA methylation for regulation of gene expression. SAM may also be used to regenerate methionine in the methionine salvage pathway.

Modules complete in this genome
  Cysteine biosynthesis, serine => cysteine (M00021)

Related pathways
  Glycolysis / Gluconeogenesis; Alanine, aspartate and glutamate metabolism; Glycine, serine and threonine metabolism; Valine, leucine and isoleucine biosynthesis; Taurine and hypotaurine metabolism; Glutathione metabolism; Pyruvate metabolism; Propanoate metabolism; Pantothenate and CoA biosynthesis; Terpenoid backbone biosynthesis; Sulfur metabolism
